# K4CAZ2
Organism: Solanum lycopersicum

Ligands in cell-cell communication lists:
K4DGY6: listed by PlantPhoneDB; from orthologs